Two-component system - Rufibacter radiotolerans
KEGG pathway ruf02020
Organism: Rufibacter radiotolerans (Prokaryotes > Bacteria > Bacteroidota > Rufibacter)
Genes are placed on KEGG's reference pathway by orthology. The organism may not use every step.
Only part of this genome's gene assignments is listed here.
Class: Environmental Information Processing > Signal transduction

Two-component signal transduction systems enable bacteria to sense, respond, and adapt to changes in their environment or in their intracellular state. Each two-component system consists of a sensor protein-histidine kinase (HK) and a response regulator (RR). In the prototypical two-component pathway, the sensor HK phosphorylates its own conserved His residue in response to a signal(s) in the environment. Subsequently, the phosphoryl group of HK is transferred onto a specific Asp residue on the RR. The activated RR can then effect changes in cellular physiology, often by regulating gene expression. Two-component pathways thus often enable cells to sense and respond to stimuli by inducing changes in transcription.

Interactions and regulation (reference wiring, genes placed by orthology)
Orthophosphate is linked to TH63_01460 [phoR]/TH63_07025 [phoR]/TH63_19485 [phoR] (relation type not given).
TH63_08445 [cheA] activates TH63_04005 [cheB] group (TH63_04005 [cheB], TH63_08450 [cheB], TH63_10145 [cheB], TH63_04000 [cheBR]) by phosphorylation.
Oxygen is linked to TH63_04700 [fixL] (relation type not given).

Genes
TH63_03835: cytochrome c class i [K00406]
TH63_09525: acetyl-CoA acetyltransferase [K00626; EC 2.3.1.9]
TH63_04585: pectin esterase [K01051; EC 3.1.1.11]
TH63_04595: pectin esterase [K01051; EC 3.1.1.11]
TH63_14730: glycoside hydrolase [K01179; EC 3.2.1.4]
TH63_14845: cellulase [K01179; EC 3.2.1.4]
TH63_15580: hypothetical protein [K01179; EC 3.2.1.4]
TH63_06890: glutamine synthetase [K01915; EC 6.3.1.2]
TH63_05415: heme A synthase [K02259; EC 1.17.99.9]
TH63_11350: cytochrome oxidase assembly protein [K02259; EC 1.17.99.9]
TH63_16240: RNA polymerase sigma54 factor [K03092]
TH63_08445: histidine kinase [K03407; EC 2.7.13.3]
TH63_04005: hypothetical protein [K03412; EC 3.1.1.61, 3.5.1.44]
TH63_08450: hypothetical protein [K03412; EC 3.1.1.61, 3.5.1.44]
TH63_10145: hypothetical protein [K03412; EC 3.1.1.61, 3.5.1.44]
TH63_01360: deoxyribonuclease HsdR [K04771; EC 3.4.21.107]
TH63_05055: deoxyribonuclease HsdR [K04771; EC 3.4.21.107]
TH63_12145: hypothetical protein [K04771; EC 3.4.21.107]
TH63_19360: hydroxyisourate hydrolase [K07127; EC 3.5.2.17]
TH63_01460: alkaline phosphatase [K07636; EC 2.7.13.3]
TH63_07025: histidine kinase [K07636; EC 2.7.13.3]
TH63_19485: histidine kinase [K07636; EC 2.7.13.3]
TH63_17855: hypothetical protein [K08641; EC 3.4.13.22]
TH63_05430: PAS/PAC sensor protein [K11354; EC 2.7.13.3]
TH63_01890: hypothetical protein [K12340]
TH63_04000: hypothetical protein [K13924; EC 2.1.1.80, 3.1.1.61]
TH63_04700: histidine kinase [K14986; EC 2.7.13.3]
TH63_03825: bifunctional cbb3-type cytochrome c oxidase subunit I/II [K15862; EC 7.1.1.9]
TH63_01660: capsular biosynthesis protein [K16692; EC 2.7.10.3]
